Organism: Vibrio casei. Proteins placed by automatic annotation (unreviewed entries).

Sub-pathway: protein N(6)-(lipoyl)lysine from lipoate
Step 1 of 2: lipoate--protein ligase (EC 6.3.1.20). Genes: lplA (CIK83_11510, A0A368LHE9)
  L-lysyl-[lipoyl-carrier protein] + (R)-lipoate + ATP = N(6)-[(R)-lipoyl]-L-lysyl-[lipoyl-carrier protein] + AMP + diphosphate + H(+) [RHEA:49288]

Pathway: protein lipoylation via exogenous pathway (protein modification) in Vibrio casei.
